Organism: Arabidopsis thaliana
Source: MapMan bin assignment (MapMan store resource 532)

Methylcrotonoyl-CoA carboxylase heterodimer (2):
MCCA, MCCB

Hydroxymethylglutaryl-CoA lyase (1):
AT2G26800

Methylglutaconyl-CoA hydratase (1):
AT4G16800

MapMan bin: Amino acid metabolism > amino acid degradation > branched-chain amino acids > leucine
Identifier: 4.6.7.5
Parent bin: Amino acid metabolism > amino acid degradation > branched-chain amino acids
Child terms with annotated genes: Amino acid metabolism > amino acid degradation > branched-chain amino acids > leucine > methylcrotonoyl-CoA carboxylase heterodimer (2); Amino acid metabolism > amino acid degradation > branched-chain amino acids > leucine > hydroxymethylglutaryl-CoA lyase (1); Amino acid metabolism > amino acid degradation > branched-chain amino acids > leucine > methylglutaconyl-CoA hydratase (1)
